Pseudomonas_veronii_1YdBTEX2_SEED_model (auz107/DS_Lab): Pentose and glucuronate interconversions
Organism: Pseudomonas veronii 1YdBTEX2
6 reactions and 11 genes.
The model file names no subsystems; reactions are grouped by the subsystem or pathway that their identifiers have in BiGG, VMH, KEGG or MetaCyc, so a group may be only a fragment of its pathway.

reaction | equation | compartment | EC | gene rule | PMID
D-Xylonate hydro-lyase | D-Xylonate -> H2O + 2-Dehydro-3-deoxy-D-xylonate | cytosol_0 | 4.2.1.82 | kb|g.31903.CDS.5784 | -
2,5-dioxopentanoate:NADP+ 5-oxidoreductase | 2,5-Dioxopentanoate + NADP + H2O -> 2 H+ + 2-Oxoglutarate + NADPH | cytosol_0 | 1.2.1.26 | (kb|g.31903.CDS.3722 or kb|g.31903.CDS.5554) or kb|g.31903.CDS.1570 | -
D-Xylose ketol-isomerase | Xylose <-> D-Lyxulose | cytosol_0 | 5.3.1.5 | kb|g.31903.CDS.3148 | -
ATP:D-xylulose 5-phosphotransferase | ATP + D-Lyxulose <-> D-Xylulose5-phosphate + ADP | cytosol_0 | 2.7.1.17 | kb|g.31903.CDS.4465 or kb|g.31903.CDS.1721 or kb|g.31903.CDS.5763 | -
UTP:alpha-D-glucose-1-phosphate uridylyltransferase | Glucose-1-phosphate + UTP <-> UDP-glucose + PPi | cytosol_0 | 2.7.7.9 | kb|g.31903.CDS.1947 | -
UDPglucose:NAD+ oxidoreductase | H2O + UDP-glucose + 2 NAD <-> 3 H+ + 2 NADH + UDPglucuronate | cytosol_0 | 1.1.1.22 | kb|g.31903.CDS.2065 or kb|g.31903.CDS.4160 | -

Genes: kb|g.31903.CDS.4465, kb|g.31903.CDS.1721, kb|g.31903.CDS.5763, kb|g.31903.CDS.5784, kb|g.31903.CDS.3722, kb|g.31903.CDS.5554, kb|g.31903.CDS.1570, kb|g.31903.CDS.3148, kb|g.31903.CDS.2065, kb|g.31903.CDS.4160, kb|g.31903.CDS.1947